One carbon pool by folate - Pseudomonas monsensis
KEGG pathway pmoe00670
Organism: Pseudomonas monsensis (Prokaryotes > Bacteria > other Gammaproteobacteria > Pseudomonas)
Genes are placed on KEGG's reference pathway by orthology. The organism may not use every step.
Class: Metabolism > Metabolism of cofactors and vitamins

Methionine degradation (module M00035, complete in this genome)
(1) L-Methionine => S-Adenosyl-L-methionine. Orthophosphate + Diphosphate + S-Adenosyl-L-methionine <=> ATP + L-Methionine + H2O (R00177, EC 2.5.1.6). Catalysed by S-adenosylmethionine synthetase: metK (HV782_027175).
(2) S-Adenosyl-L-methionine => S-Adenosyl-L-homocysteine. S-Adenosyl-L-methionine + DNA cytosine <=> S-Adenosyl-L-homocysteine + 5-Methylcytosine in DNA (R04858, EC 2.1.1.37). Catalysed by DNA (cytosine-5)-methyltransferase 1: HV782_013650.
(3) S-Adenosyl-L-homocysteine => L-Homocysteine. S-Adenosyl-L-homocysteine + H2O <=> Adenosine + L-Homocysteine (R00192, EC 3.13.2.1). Catalysed by adenosylhomocysteinase: ahcY (HV782_027230).
(4) L-Serine + L-Homocysteine => L-Cystathionine. L-Serine + L-Homocysteine <=> L-Cystathionine + H2O (R01290, EC 4.2.1.22). Catalysed by cystathionine beta-synthase: HV782_012800.

Betaine biosynthesis, choline => betaine (module M00555, complete in this genome)
(1) Choline => Betaine aldehyde. Choline + Acceptor <=> Betaine aldehyde + Reduced acceptor (R01025, EC 1.1.99.1). Catalysed by choline dehydrogenase: betA (HV782_027060).
(2) Betaine aldehyde => Betaine. Betaine aldehyde + NAD+ + H2O <=> Betaine + NADH + 2 H+ (R02565, EC 1.2.1.8). Catalysed by betaine-aldehyde dehydrogenase: HV782_016610, HV782_022860, betB (HV782_027055). Alternatively: Betaine aldehyde + NADP+ + H2O <=> Betaine + NADPH + 2 H+ (R02566, EC 1.2.1.8). Catalysed by betaine-aldehyde dehydrogenase: HV782_016610, HV782_022860, betB.

C1-unit interconversion, prokaryotes (module M00140, partly present)
(1) Tetrahydrofolate <=> 5,10-Methylenetetrahydrofolate. 5,10-Methylenetetrahydrofolate + Glycine + H2O <=> Tetrahydrofolate + L-Serine (R00945, EC 2.1.2.1). Catalysed by glycine hydroxymethyltransferase: HV782_008455, HV782_025160, HV782_026885.
(2) 5,10-Methylenetetrahydrofolate <=> 5,10-Methenyltetrahydrofolate. 5,10-Methylenetetrahydrofolate + NADP+ <=> 5,10-Methenyltetrahydrofolate + NADPH (R01220, EC 1.5.1.5). Catalysed by methylenetetrahydrofolate dehydrogenase (NADP+) / methenyltetrahydrofolate cyclohydrolase: folD (HV782_018950).
(3) 5,10-Methenyltetrahydrofolate <=> 10-Formyltetrahydrofolate. 5,10-Methenyltetrahydrofolate + H2O <=> 10-Formyltetrahydrofolate + H+ (R01655, EC 3.5.4.9). Catalysed by methylenetetrahydrofolate dehydrogenase (NADP+) / methenyltetrahydrofolate cyclohydrolase: folD.
(4) 10-Formyltetrahydrofolate <=> Tetrahydrofolate. Reaction R00943. No gene is listed for this step.

Further reactions
L-Cystathionine => L-Cysteine. L-Cystathionine + H2O <=> L-Cysteine + Ammonia + 2-Oxobutanoate (R01001, EC 4.4.1.1). Catalysed by cystathionine gamma-lyase: HV782_012795.
5-Methyltetrahydrofolate <=> Tetrahydrofolate. 5-Methyltetrahydrofolate + L-Homocysteine <=> Tetrahydrofolate + L-Methionine (R00946, EC 2.1.1.13). Catalysed by 5-methyltetrahydrofolate--homocysteine methyltransferase: metH (HV782_013380).
Tetrahydrofolate <=> 5,10-Methylenetetrahydrofolate. [Protein]-S8-aminomethyldihydrolipoyllysine + Tetrahydrofolate <=> Dihydrolipoylprotein + 5,10-Methylenetetrahydrofolate + Ammonia (R04125, EC 2.1.2.10). Catalysed by glycine cleavage system T protein (aminomethyltransferase): gcvT (HV782_022445), gcvT (HV782_027955).
5,10-Methylenetetrahydrofolate <=> Dihydrofolate. dUMP + 5,10-Methylenetetrahydrofolate <=> Dihydrofolate + dTMP (R02101, EC 2.1.1.45). Catalysed by thymidylate synthase: HV782_027685.
Dihydrofolate <=> Tetrahydrofolate. Tetrahydrofolate + NAD+ <=> Dihydrofolate + NADH + H+ (R00936, EC 1.5.1.3). Catalysed by dihydrofolate reductase: HV782_027625; dihydromonapterin reductase / dihydrofolate reductase: folM (HV782_005525).
Dihydrofolate <=> Tetrahydrofolate. Tetrahydrofolate + NADP+ <=> Dihydrofolate + NADPH + H+ (R00939, EC 1.5.1.3). Catalysed by dihydrofolate reductase: HV782_027625; dihydromonapterin reductase / dihydrofolate reductase: folM.
5,10-Methylenetetrahydrofolate => 5-Methyltetrahydrofolate. 5-Methyltetrahydrofolate + NAD+ <=> 5,10-Methylenetetrahydrofolate + NADH + H+ (R07168, EC 1.5.1.54). Catalysed by methylenetetrahydrofolate reductase (NADH): metF (HV782_027235).
5,10-Methenyltetrahydrofolate => Folinic acid. Folinic acid <=> 5,10-Methenyltetrahydrofolate + H2O (R02300, EC 2.1.2.10). Catalysed by glycine cleavage system T protein (aminomethyltransferase): gcvT.
Folinic acid => 5,10-Methenyltetrahydrofolate. ATP + Folinic acid + H+ <=> ADP + Orthophosphate + 5,10-Methenyltetrahydrofolate (R02301, EC 6.3.3.2). Catalysed by 5-formyltetrahydrofolate cyclo-ligase: HV782_028005.
5,10-Methenyltetrahydrofolate => Tetrahydrofolate. 5'-Phosphoribosylglycinamide + 5,10-Methenyltetrahydrofolate + H2O <=> 5'-Phosphoribosyl-N-formylglycinamide + Tetrahydrofolate (R04326, EC 2.1.2.2). Catalysed by phosphoribosylglycinamide formyltransferase 1: purN (HV782_009185).
10-Formyltetrahydrofolate => Tetrahydrofolate. 10-Formyltetrahydrofolate + H2O <=> Formate + Tetrahydrofolate (R00944, EC 3.5.1.10). Catalysed by formyltetrahydrofolate deformylase: purU (HV782_022655), purU (HV782_026860).
10-Formyltetrahydrofolate <=> Tetrahydrofolate. 10-Formyltetrahydrofolate + 5'-Phosphoribosylglycinamide <=> Tetrahydrofolate + 5'-Phosphoribosyl-N-formylglycinamide (R04325, EC 2.1.2.2). Catalysed by phosphoribosylglycinamide formyltransferase 1: purN.
10-Formyltetrahydrofolate <=> Tetrahydrofolate. 10-Formyltetrahydrofolate + 1-(5'-Phosphoribosyl)-5-amino-4-imidazolecarboxamide <=> Tetrahydrofolate + 1-(5'-Phosphoribosyl)-5-formamido-4-imidazolecarboxamide (R04560, EC 2.1.2.3). Catalysed by phosphoribosylaminoimidazolecarboxamide formyltransferase / IMP cyclohydrolase: purH (HV782_004065).
Folate => Tetrahydrofolate. Tetrahydrofolate + 2 NAD+ <=> Folate + 2 NADH + 2 H+ (R00937, EC 1.5.1.3). Catalysed by dihydrofolate reductase: HV782_027625.
Folate => Tetrahydrofolate. Tetrahydrofolate + 2 NADP+ <=> Folate + 2 NADPH + 2 H+ (R00940, EC 1.5.1.3). Catalysed by dihydrofolate reductase: HV782_027625.
Folate <=> Dihydrofolate. Dihydrofolate + NAD+ <=> Folate + NADH + H+ (R02235, EC 1.5.1.3). Catalysed by dihydrofolate reductase: HV782_027625.
Folate <=> Dihydrofolate. Dihydrofolate + NADP+ <=> Folate + NADPH + H+ (R02236, EC 1.5.1.3). Catalysed by dihydrofolate reductase: HV782_027625.

Other genes on the map
gcvP (HV782_022435): aminomethyl-transferring glycine dehydrogenase [K00281; EC 1.4.4.2]
gcvP (HV782_027940): aminomethyl-transferring glycine dehydrogenase [K00281; EC 1.4.4.2]
lpdA (HV782_000850): dihydrolipoyl dehydrogenase [K00382; EC 1.8.1.4]
lpdA (HV782_009105): dihydrolipoyl dehydrogenase [K00382; EC 1.8.1.4]
lpdA (HV782_017965): dihydrolipoyl dehydrogenase [K00382; EC 1.8.1.4]
gcvH (HV782_022430): glycine cleavage system protein GcvH [K02437]
gcvH (HV782_027950): glycine cleavage system protein GcvH [K02437]

Modules complete in this genome
Tetrahydrofolate biosynthesis, GTP => THF (M00126)
Methionine degradation (M00035)
Cysteine biosynthesis, homocysteine + serine => cysteine (M00338)
Betaine biosynthesis, choline => betaine (M00555)
Glycine cleavage system (M00621)
